Gut microbiome atlas model msp_0235: Reactions with no subsystem (part 3 of 3)
Organism: unclassified Bacteroides (metagenomic species pangenome msp_0235)
438 reactions.

- NADPH + H+ + 3-oxo-cis-vacc-11-enoyl-[acyl-carrier protein] -> NADP + (R)-3-hydroxy-cis-vacc-11-enoyl-[acyl-carrier protein] in the cytosol. 3-oxoacyl-[acyl-carrier-protein] reductase (n-C18:1) (EC 1.1.1.100), no gene assigned.
- NADPH + H+ + Acetoacetyl-ACP -> NADP + (R)-3-Hydroxyacyl-[acyl-carrier protein] in the cytosol. 3-oxoacyl-[acyl-carrier-protein] reductase (n-C4:0) (EC 1.1.1.100), no gene assigned.
- H2O + Arbutin-6P -> D-glucose-6-phosphate + Quinol in the cytosol. Arbutin 6-phosphate glucohydrolase (EC 3.2.1.86), no gene assigned.
- Dodecanoyl-ACP + 1-dodecanoyl-sn-glycerol 3-phosphate -> ACP + 1,2-didodecanoyl-sn-glycerol 3-phosphate in the cytosol. 1-tetradecanoyl-sn-glycerol 3-phosphate O-acyltransferase (n-C12:0) (EC 2.3.1.51), no gene assigned.
- Tetradecenoyl-ACP + 1-tetradec-7-enoyl-sn-glycerol 3-phosphate <-> ACP + 1,2-ditetradec-7-enoyl-sn-glycerol 3-phosphate in the cytosol. 1-tetradec-7-enoyl-sn-glycerol 3-phosphate O-acyltransferase (n-C14:1) (EC 2.3.1.51), no gene assigned.
- Octadecenoyl-ACP + 1-octadec-11-enoyl-sn-glycerol 3-phosphate <-> ACP + 1,2-dioctadec-11-enoyl-sn-glycerol 3-phosphate in the cytosol. 1-octadec-7-enoyl-sn-glycerol 3-phosphate O-acyltransferase (n-C18:1) (EC 2.3.1.51), no gene assigned.
- Myristoyl-ACP + 1-tetradecanoyl-sn-glycerol 3-phosphate -> ACP + 1,2-ditetradecanoyl-sn-glycerol 3-phosphate in the cytosol. 1-tetradecanoyl-sn-glycerol 3-phosphate O-acyltransferase (n-C14:0) (EC 2.3.1.51), no gene assigned.
- Palmitoyl-ACP + 1-hexadecanoyl-sn-glycerol 3-phosphate -> ACP + 1,2-dihexadecanoyl-sn-glycerol 3-phosphate in the cytosol. 1-hexadecanoyl-sn-glycerol 3-phosphate O-acyltransferase (n-C16:0) (EC 2.3.1.51), no gene assigned.
- S-Adenosyl-L-methionine + S + Dethiobiotin -> L-Methionine + H+ + BIOT + 5'-Deoxyadenosine in the cytosol. Biotin synthase (EC 2.8.1.6), no gene assigned.
- 2 S-Adenosyl-L-methionine + Phosphatidylglycerol dihexadec-9-enoyl -> 2 S-Adenosyl-homocysteine + 2 H+ + cyclopropane phosphatidylglycerol dihexadec-9,10-cyclo-anoyl in the cytosol. cyclopropane fatty acid synthase (Phosphatidylglycerol, n-C16:0) (EC 2.1.1.79), no gene assigned.
- 2 S-Adenosyl-L-methionine + Phosphatidylglycerol dioctadec-11-enoyl -> 2 S-Adenosyl-homocysteine + 2 H+ + cyclopropane phosphatidylglycerol dioctadec-11,12-cyclo-anoyl in the cytosol. cyclopropane fatty acid synthase (Phosphatidylglycerol, n-C18:0) (EC 2.1.1.79), no gene assigned.
- ATP + 1,2-Diacyl-sn-glycerol didodecanoyl -> ADP + 1,2-didodecanoyl-sn-glycerol 3-phosphate in the cytosol. diacylglycerol kinase (n-C12:0) (EC 2.7.1.107), no gene assigned.
- ATP + 1,2-Diacyl-sn-glycerol ditetradecanoyl -> ADP + 1,2-ditetradecanoyl-sn-glycerol 3-phosphate in the cytosol. diacylglycerol kinase (n-C14:0) (EC 2.7.1.107), no gene assigned.
- ATP + 1,2-Diacyl-sn-glycerol ditetradec-7-enoyl -> ADP + 1,2-ditetradec-7-enoyl-sn-glycerol 3-phosphate in the cytosol. diacylglycerol kinase (n-C14:1) (EC 2.7.1.107), no gene assigned.
- ATP + 1,2-Diacyl-sn-glycerol dihexadecanoyl -> ADP + 1,2-dihexadecanoyl-sn-glycerol 3-phosphate in the cytosol. diacylglycerol kinase (n-C16:0) (EC 2.7.1.107), no gene assigned.
- ATP + 1,2-Diacyl-sn-glycerol dihexadec-9-enoyl -> ADP + 1,2-dihexadec-9-enoyl-sn-glycerol 3-phosphate in the cytosol. diacylglycerol kinase (n-C16:1) (EC 2.7.1.107), no gene assigned.
- ATP + 1,2-Diacyl-sn-glycerol dioctadecanoyl -> ADP + 1,2-dioctadecanoyl-sn-glycerol 3-phosphate in the cytosol. diacylglycerol kinase (n-C18:0) (EC 2.7.1.107), no gene assigned.
- ATP + 1,2-Diacyl-sn-glycerol dioctadec-11-enoyl -> ADP + 1,2-dioctadec-11-enoyl-sn-glycerol 3-phosphate in the cytosol. diacylglycerol kinase (n-C18:1) (EC 2.7.1.107), no gene assigned.
- NADH + H+ + trans-3-cis-5-dodecenoyl-[acyl-carrier protein] -> NAD + cis-dodec-5-enoyl-[acyl-carrier protein] in the cytosol. enoyl-[acyl-carrier-protein] reductase (NADH) (n-C12:1) (EC 1.3.1.9), no gene assigned.
- NADPH + H+ + trans-3-cis-5-dodecenoyl-[acyl-carrier protein] -> NADP + cis-dodec-5-enoyl-[acyl-carrier protein] in the cytosol. enoyl-[acyl-carrier-protein] reductase (NADPH) (n-C12:1) (EC 1.3.1.10), no gene assigned.
- NADH + H+ + trans-3-cis-7-myristoleoyl-[acyl-carrier protein] -> NAD + Tetradecenoyl-ACP in the cytosol. enoyl-[acyl-carrier-protein] reductase (NADH) (n-C14:1) (EC 1.3.1.9), no gene assigned.
- H2O + Tetradecenoyl-ACP -> H+ + ACP + tetradecenoate in the cytosol. fatty-acyl-ACP hydrolase (EC 3.1.2.14), no gene assigned.
- ATP + CoA + H+ + tetradecenoate -> PPi + AMP + Tetradecenoyl-CoA in the cytosol. fatty-acid-CoA ligase (tetradecenoate transport via vectoral Co-A coupling) (EC 6.2.1.3), no gene assigned.
- NADPH + H+ + trans-3-cis-7-myristoleoyl-[acyl-carrier protein] -> NADP + Tetradecenoyl-ACP in the cytosol. enoyl-[acyl-carrier-protein] reductase (NADPH) (n-C14:1) (EC 1.3.1.10), no gene assigned.
- NADH + H+ + trans-3-cis-9-palmitoleoyl-[acyl-carrier protein] -> NAD + Hexadecenoyl-ACP in the cytosol. enoyl-[acyl-carrier-protein] reductase (NADH) (n-C16:1) (EC 1.3.1.9), no gene assigned.
- Hexadecenoyl-ACP + 1-hexadec-9-enoyl-sn-glycerol 3-phosphate -> ACP + 1,2-dihexadec-9-enoyl-sn-glycerol 3-phosphate in the cytosol. 1-hexadec-7-enoyl-sn-glycerol 3-phosphate O-acyltransferase (n-C16:1) (EC 2.3.1.51), no gene assigned.
- H2O + Hexadecenoyl-ACP -> H+ + ACP + hexadecenoate in the cytosol. fatty-acyl-ACP hydrolase (EC 3.1.2.14), no gene assigned.
- ATP + CoA + H+ + hexadecenoate -> PPi + AMP + Hexadecenoyl-CoA in the cytosol. fatty-acid-CoA ligase (hexadecenoate transport via vectoral Co-A coupling) (EC 6.2.1.3), no gene assigned.
- NADPH + H+ + trans-3-cis-9-palmitoleoyl-[acyl-carrier protein] -> NADP + Hexadecenoyl-ACP in the cytosol. enoyl-[acyl-carrier-protein] reductase (NADPH) (n-C16:1) (EC 1.3.1.10), no gene assigned.
- NADH + H+ + trans-octadec-2-enoyl-[acyl-carrier protein] -> NAD + Octadecanoyl-ACP in the cytosol. enoyl-[acyl-carrier-protein] reductase (NADH) (n-C18:0) (EC 1.3.1.9), no gene assigned.
- Octadecanoyl-ACP + 1-octadecanoyl-sn-glycerol 3-phosphate -> ACP + 1,2-dioctadecanoyl-sn-glycerol 3-phosphate in the cytosol. 1-octadecanoyl-sn-glycerol 3-phosphate O-acyltransferase (n-C18:0) (EC 2.3.1.51), no gene assigned.
- NADPH + H+ + trans-octadec-2-enoyl-[acyl-carrier protein] -> NADP + Octadecanoyl-ACP in the cytosol. enoyl-[acyl-carrier-protein] reductase (NADPH) (n-C18:0) (EC 1.3.1.10), no gene assigned.
- NADH + H+ + trans-3-cis-11-vacceoyl-[acyl-carrier protein] -> NAD + Octadecenoyl-ACP in the cytosol. enoyl-[acyl-carrier-protein] reductase (NADH) (n-C18:1) (EC 1.3.1.9), no gene assigned.
- H2O + Octadecenoyl-ACP -> H+ + ACP + octadecenoate in the cytosol. fatty-acyl-ACP hydrolase (EC 3.1.2.14), no gene assigned.
- ATP + CoA + H+ + octadecenoate -> PPi + AMP + Octadecenoyl-CoA in the cytosol. fatty-acid-CoA ligase (octadecenoate transport via vectoral Co-A coupling) (EC 6.2.1.3), no gene assigned.
- NADPH + H+ + trans-3-cis-11-vacceoyl-[acyl-carrier protein] -> NADP + Octadecenoyl-ACP in the cytosol. enoyl-[acyl-carrier-protein] reductase (NADPH) (n-C18:1) (EC 1.3.1.10), no gene assigned.
- H2O + (2E)-Octadecenoyl-CoA -> (S)-3-Hydroxyoctadecanoyl-CoA in the cytosol. 3-hydroxyacyl-CoA dehydratase (3-hydroxyoctadecanoyl-CoA) (EC 4.2.1.17), no gene assigned.
- ATP + CoA + H+ + Decanoate -> PPi + AMP + Decanoyl-CoA in the cytosol. fatty-acid-CoA ligase (decanoate transport via vectoral Co-A coupling) (EC 6.2.1.3), no gene assigned.
- ATP + CoA + H+ + ddca -> PPi + AMP + Lauroyl-CoA in the cytosol. fatty-acid-CoA ligase (dodecanoate transport via vectoral Co-A coupling) (EC 6.2.1.3), no gene assigned.
- ATP + CoA + H+ + ocdca -> PPi + AMP + strcoa in the cytosol. fatty-acid-CoA ligase (octadecanoate transport via vectoral Co-A coupling) (EC 6.2.1.3), no gene assigned.
- strcoa + 1-octadecanoyl-sn-glycerol 3-phosphate -> CoA + 1,2-dioctadecanoyl-sn-glycerol 3-phosphate in the cytosol. stearoyl-1-acylglycerol-3-phosphate O-acyltransferase (EC 2.3.1.51), no gene assigned.
- ATP + CoA + H+ + Hexanoate -> PPi + AMP + Hexanoyl-CoA in the cytosol. fatty-acid-CoA ligase (hexanoate transport via vectoral Co-A coupling) (EC 6.2.1.3), no gene assigned.
- ATP + CoA + H+ + octanoate -> PPi + AMP + Octanoyl-CoA in the cytosol. fatty-acid-CoA ligase (octanoate transport via vectoral Co-A coupling) (EC 6.2.1.3), no gene assigned.
- H2O + Glycerophosphoserine -> L-Serine + Glycerol-3-phosphate in the cytosol. Glycerophosphodiester phosphodiesterase (Glycerophosphoserine) (EC 3.1.4.46), no gene assigned.
- H2O + Glycerophosphoglycerol -> Glycerol-3-phosphate + Glycerol in the cytosol. Glycerophosphodiester phosphodiesterase (Glycerophosphoglycerol) (EC 3.1.4.46), no gene assigned.
- ATP + L-Lysine + H+ + tRNA(Lys) -> PPi + AMP + L-Lysine-tRNA (Lys) in the cytosol. Lysyl-tRNA synthetase (EC 6.1.1.6), no gene assigned.
- H2O + two disacharide linked murein units, pentapeptide crosslinked tetrapeptide (A2pm->D-ala) (middle of chain) <-> Ala-Ala + two disacharide linked murein units, tripeptide crosslinked tetrapeptide (A2pm->D-ala) (middle of chain) in the cytosol. murein L,D-carboxypeptidase (murein5px4p) (periplasm) (EC 3.4.17.13), no gene assigned.
- H2O + two linked disacharide pentapeptide murein units (uncrosslinked, middle of chain) <-> Ala-Ala + two linked disacharide pentapeptide and tripeptide murein units (uncrosslinked, middle of chain) in the cytosol. murein L,D-carboxypeptidase (murein5p5p) (periplasm) (EC 3.4.17.13), no gene assigned.
- H2O + two disacharide linked murein units, pentapeptide corsslinked tripeptide (A2pm->A2pm) (middle of chain) <-> Ala-Ala + two disacharide linked murein units, tripeptide crosslinked tripeptide (A2pm->A2pm) (middle of chain) in the cytosol. murein L,D-carboxypeptidase (murein5px3p) (periplasm) (EC 3.4.17.13), no gene assigned.
- H2O + dIMP -> Phosphate + H+ + Deoxyinosine in the cytosol. 5'-nucleotidase (dIMP) (EC 3.1.3.5), no gene assigned.
- H2O + GTP -> H+ + Guanosine + Triphosphate in the cytosol. Nucleoside triphosphate tripolyhydrolase (EC 3.1.5.1), no gene assigned.
- ATP + Phosphate + H+ <-> ADP + PPi in the cytosol. polyphosphate kinase (EC 2.7.4.1), no gene assigned.
- H2O + UDP-N-acetylglucosamine -> UMP + N-Acetyl-D-glucosamine1-phosphate in the cytosol. UDP-N-acetyl-D-glucosamine pyrophosphohydrolase (periplasm) (EC 3.6.1.45), no gene assigned.
- H2O + N-Acetyl-D-glucosamine1-phosphate -> Phosphate + H+ + N-Acetyl-D-glucosamine in the cytosol. N-acetyl-D-glucosamine 1-phosphatase (periplasm) (EC 3.1.3.10), no gene assigned.
- H2O + UDP-galactose -> UMP + D-Galactose 1-phosphate in the cytosol. UDPgalactose pyrophosphohydrolase (EC 3.6.1.45), no gene assigned.
- H2O + D-Galactose 1-phosphate -> Phosphate + H+ + Galactose in the cytosol. D-galactose 1-phosphatase (EC 3.1.3.10), no gene assigned.
- H2O + UDPglucuronate -> UMP + D-Glucuronate 1-phosphate in the cytosol. UDP-D-glucuronate pyrophosphohydrolase (periplasm) (EC 3.6.1.45), no gene assigned.
- Amylose <-> Glycogen in the cytosol. 1,4-alpha-glucan branching enzyme (EC 2.4.1.18), no gene assigned.
- Phosphate + H+ + Glycogen <-> Glucose-1-phosphate + glycogen(n-1) in the cytosol. cpd00155 phosphorylase (EC 2.4.1.1), no gene assigned.
- Phosphate + H+ + branching glycogen <-> Glucose-1-phosphate + glycogen(n-1)branch in the cytosol. glycogen phosphorylase (EC 2.4.1.1), no gene assigned.
- ADPglucose + glycogen(n-1) <-> ADP + Glycogen in the cytosol. glycogen synthase (ADPGlc) (EC 2.4.1.21), no gene assigned.
- Glycogen <-> branching glycogen in the cytosol. 1,4-alpha-glucan branching enzyme (glycogen -> bglycogen) (EC 2.4.1.18), no gene assigned.
- UDP-glucose + glycogen(n-1) <-> UDP + Glycogen in the cytosol. glycogen synthase (UDPGlc) (EC 2.4.1.11), no gene assigned.
- NADH + L-Glutamyl 5-phosphate <-> NAD + Phosphate + L-Glutamate5-semialdehyde in the cytosol. glutamate-5-semialdehyde dehydrogenase (EC 1.2.1.41), no gene assigned.
- ATP + CoA + H+ + hexacosanoate -> PPi + AMP + Hexacosanoyl-CoA in the cytosol. fatty-acid--CoA ligase (n-C26:0), peroxisomal (EC 6.2.1.3), no gene assigned.
- ATP + CoA + H+ + tetracosanoate -> PPi + AMP + Lignoceroyl-CoA in the cytosol. fatty-acid--CoA ligase (n-C24:0), peroxisomal (EC 6.2.1.3), no gene assigned.
- H2O + Octadecynoyl-ACP -> H+ + ACP + octadecynoate in the cytosol. fatty-acyl-ACP hydrolase (EC 3.1.2.14), no gene assigned.
- ATP + CoA + H+ + octadecynoate -> PPi + AMP + Octadecynoyl-CoA in the cytosol. fatty-acid--CoA ligase (octadecynoate) (EC 6.2.1.3), no gene assigned.
- H2O + trans-Hexacos-2-enoyl-CoA <-> (S)-3-Hydroxyhexacosyl-CoA in the cytosol. 3-hydroxyacyl-CoA dehydratase (3-hydroxyhexacosyl-CoA), peroxisomal (EC 4.2.1.17), no gene assigned.
- NADH + H+ + Ubiquinone-6 -> NAD + Ubiquinol-6 in the cytosol. NADH dehydrogenase, mitochondrial (EC 1.6.99.3), no gene assigned.
- S + Dethiobiotin -> 2 H+ + BIOT in the cytosol. biotin synthase (EC 2.8.1.6), no gene assigned.
- AIR -> Phosphate + Glycolaldehyde + Toxopyrimidine in the cytosol. 4-amino-5-hydroxymethyl-2-methylpyrimidine synthetase, no gene assigned.
- S-Adenosyl-L-methionine + Cytosine -> S-Adenosyl-homocysteine + H+ + 5-Methylcytosine in the cytosol. cytosine 5-methyltransferase (EC 2.1.1.37), no gene assigned.
- 2,3-Dihydroxy-3-methylvalerate -> H2O + (R)-2-Oxo-3-methylpentanoate in the cytosol. dihydroxy-acid dehydratase (2,3-dihydroxy-3-methylpentanoate) (EC 4.2.1.9), no gene assigned.
- Starch <-> Dextrin in the cytosol. alpha-amylase (EC 3.2.1.1), no gene assigned.
- 2 H2O + Arabinan <-> 3 L-Arabinose in the cytosol. alpha-N-arabinofuranosidase (EC 3.2.1.55), no gene assigned.
- H2O + Salicin-6P -> D-glucose-6-phosphate + Saligenin in the cytosol. Salicin 6-phosphate glucohydrolase (EC 3.2.1.86), no gene assigned.
- H2O + 1,4-beta-D-Xylan <-> Xylose in the cytosol. xylan 1,4-beta-xylosidase (EC 3.2.1.37), no gene assigned.
- ATP + CoA + Fatty acid (Iso-C16:1) -> PPi + AMP + Iso-C16:1 CoA in the cytosol. fatty-acid--CoA ligase (Iso-C16:1) (EC 6.2.1.3), no gene assigned.
- ATP + CoA + Fatty acid (Anteiso-C17:1) -> PPi + AMP + Anteiso-C17:1 CoA in the cytosol. fatty-acid--CoA ligase (anteiso-C17:1) (EC 6.2.1.3), no gene assigned.
- ATP + CoA + Fatty acid (Iso-C17:1) -> PPi + AMP + Iso-C17:1 CoA in the cytosol. fatty-acid--CoA ligase (Iso-C17:1) (EC 6.2.1.3), no gene assigned.
- H2O + CMP + H+ -> NH3 + UMP in the cytosol. dCMP deaminase (CMP) (EC 3.5.4.12), no gene assigned.
- NAD + GTP -> NADP + GDP in the cytosol. NAD kinase (GTP) (EC 2.7.1.23), no gene assigned.
- NAD + dGTP -> NADP + dGDP in the cytosol. NAD kinase (dGTP) (EC 2.7.1.23), no gene assigned.
- NAD + TTP -> NADP + dTDP in the cytosol. NAD kinase (dTTP) (EC 2.7.1.23), no gene assigned.
- H2O + ATP + Cbl <-> Phosphate + PPi + Calomide in the cytosol. cob(I)alamin adenosyltransferase (EC 2.5.1.17), no gene assigned.
- 45 CDPglycerol + N-Acetyl-beta-D-mannosaminyl-1,4-N-acetyl-D- glucosaminyldiphosphoundecaprenol -> 45 CMP + Prenol-45n teichoic acid in the cytosol. CDP-glycerol:poly(glycerophosphate) glycerophosphotransferase (EC 2.7.8.12), no gene assigned.
- 45 UDP-glucose + Prenol-45n teichoic acid -> 45 UDP + Prenol-45n teichoic acid-glucose substituted in the cytosol. Poly(glycerol-phosphate) alpha-glucosyltransferase (EC 2.4.1.52), no gene assigned.
- Palmitoyl-CoA + 1-hexadecanoyl-sn-glycerol 3-phosphate -> CoA + 1,2-dihexadecanoyl-sn-glycerol 3-phosphate in the cytosol. palmitoyl-1-acylglycerol-3-phosphate O-acyltransferase (EC 2.3.1.51), no gene assigned.
- Myristoyl-CoA + 1-tetradecanoyl-sn-glycerol 3-phosphate -> CoA + 1,2-ditetradecanoyl-sn-glycerol 3-phosphate in the cytosol. myristoyl-1-acylglycerol-3-phosphate O-acyltransferase (EC 2.3.1.51), no gene assigned.
- CO2 + Diisoheptadecanoylphosphatidylethanolamine -> 2 H+ + Diisoheptadecanoylphosphatidylserine in the cytosol. isoheptadecanoyl-phosphatidylserine decarboxylase (EC 4.1.1.65), no gene assigned.
- CO2 + Dianteisoheptadecanoylphosphatidylethanolamine -> 2 H+ + Dianteisoheptadecanoylphosphatidylserine in the cytosol. anteisoheptadecanoyl-phosphatidylserine decarboxylase (EC 4.1.1.65), no gene assigned.
- CO2 + Diisotetradecanoylphosphatidylethanolamine -> 2 H+ + Diisotetradecanoylphosphatidylserine in the cytosol. isotetradecanoyl-phosphatidylserine decarboxylase (EC 4.1.1.65), no gene assigned.
- CO2 + Diisopentadecanoylphosphatidylethanolamine -> 2 H+ + Diisopentadecanoylphosphatidylserine in the cytosol. isopentadecanoyl-phosphatidylserine decarboxylase (EC 4.1.1.65), no gene assigned.
- CO2 + Dianteisopentadecanoylphosphatidylethanolamine -> 2 H+ + Dianteisopentadecanoylphosphatidylserine in the cytosol. anteisopentadecanoyl-phosphatidylserine decarboxylase (EC 4.1.1.65), no gene assigned.
- CO2 + Diisohexadecanoylphosphatidylethanolamine -> 2 H+ + Diisohexadecanoylphosphatidylserine in the cytosol. isohexadecanoyl-phosphatidylserine decarboxylase (EC 4.1.1.65), no gene assigned.
- ATP + 1,2-Diisoheptadecanoyl-sn-glycerol -> ADP + 1,2-diisoheptadecanoyl-sn-glycerol 3-phosphate in the cytosol. isoheptadecanoyl-Diacylglycerol kinase (EC 2.7.1.107), no gene assigned.
- ATP + 1,2-Dianteisoheptadecanoyl-sn-glycerol -> ADP + 1,2-dianteisoheptadecanoyl-sn-glycerol 3-phosphate in the cytosol. anteisoheptadecanoyl-Diacylglycerol kinase (EC 2.7.1.107), no gene assigned.
- ATP + 1,2-Diisotetradecanoyl-sn-glycerol -> ADP + 1,2-diisotetradecanoyl-sn-glycerol 3-phosphate in the cytosol. isotetradecanoyl-Diacylglycerol kinase (EC 2.7.1.107), no gene assigned.
- ATP + 1,2-Diisopentadecanoyl-sn-glycerol -> ADP + 1,2-diisopentadecanoyl-sn-glycerol 3-phosphate in the cytosol. isopentadecanoyl-Diacylglycerol kinase (EC 2.7.1.107), no gene assigned.
- ATP + 1,2-Dianteisopentadecanoyl-sn-glycerol -> ADP + 1,2-dianteisopentadecanoyl-sn-glycerol 3-phosphate in the cytosol. anteisopentadecanoyl-Diacylglycerol kinase (EC 2.7.1.107), no gene assigned.
- ATP + 1,2-Diisohexadecanoyl-sn-glycerol -> ADP + 1,2-diisohexadecanoyl-sn-glycerol 3-phosphate in the cytosol. isohexadecanoyl-Diacylglycerol kinase (EC 2.7.1.107), no gene assigned.
- 24 CDPglycerol + Diglucosyl-1,2 dipalmitoylglycerol -> 24 CMP + Palmitoyllipoteichoic acid (n=24), linked, unsubstituted in the cytosol. palmitoyl-lipoteichoic acid synthesis (n=24), linked, unsubstituted (EC 2.7.8.12), no gene assigned.
- 24 UDP-glucose + Palmitoyllipoteichoic acid (n=24), linked, unsubstituted -> 24 UDP + Palmitoyllipoteichoic acid (n=24), linked, glucose substituted in the cytosol. palmitoyl-lipoteichoic acid synthesis (n=24), linked, glucose substituted (EC 2.4.1.52), no gene assigned.
- 24 CDPglycerol + Diglucosyl-1,2 dimyristoylglycerol -> 24 CMP + Myristoyllipoteichoic acid (n=24), linked, unsubstituted in the cytosol. myristoyl-lipoteichoic acid synthesis (n=24), linked, unsubstituted (EC 2.7.8.12), no gene assigned.
- 24 UDP-glucose + Myristoyllipoteichoic acid (n=24), linked, unsubstituted -> 24 UDP + Myristoyllipoteichoic acid (n=24), linked, glucose substituted in the cytosol. myristoyl-lipoteichoic acid synthesis (n=24), linked, glucose substituted (EC 2.4.1.52), no gene assigned.
- 24 CDPglycerol + Diglucosyl-1,2 distearoylglycerol -> 24 CMP + Stearoyllipoteichoic acid (n=24), linked, unsubstituted in the cytosol. stearoyl-lipoteichoic acid synthesis (n=24), linked, unsubstituted (EC 2.7.8.12), no gene assigned.
- 24 UDP-glucose + Stearoyllipoteichoic acid (n=24), linked, unsubstituted -> 24 UDP + Stearoyllipoteichoic acid (n=24), linked, glucose substituted in the cytosol. stearoyl-lipoteichoic acid synthesis (n=24), linked, glucose substituted (EC 2.4.1.52), no gene assigned.
- 24 CDPglycerol + Diglucosyl-1,2 diisoheptadecanoylglycerol -> 24 CMP + Isoheptadecanoyllipoteichoic acid (n=24), linked, unsubstituted in the cytosol. isoheptadecanoyl-lipoteichoic acid synthesis (n=24), linked, unsubstituted (EC 2.7.8.12), no gene assigned.
- 24 UDP-glucose + Isoheptadecanoyllipoteichoic acid (n=24), linked, unsubstituted -> 24 UDP + Isoheptadecanoyllipoteichoic acid (n=24), linked, glucose substituted in the cytosol. isoheptadecanoyl-lipoteichoic acid synthesis (n=24), linked, glucose substituted (EC 2.4.1.52), no gene assigned.
- 24 CDPglycerol + Diglucosyl-1,2 dianteisoheptadecanoylglycerol -> 24 CMP + Anteisoheptadecanoyllipoteichoic acid (n=24), linked, unsubstituted in the cytosol. anteisoheptadecanoyl-lipoteichoic acid synthesis (n=24), linked, unsubstituted (EC 2.7.8.12), no gene assigned.
- 24 UDP-glucose + Anteisoheptadecanoyllipoteichoic acid (n=24), linked, unsubstituted -> 24 UDP + Anteisoheptadecanoyllipoteichoic acid (n=24), linked, glucose substituted in the cytosol. anteisoheptadecanoyl-lipoteichoic acid synthesis (n=24), linked, glucose substituted (EC 2.4.1.52), no gene assigned.
- 24 CDPglycerol + Diglucosyl-1,2 diisotetradecanoylglycerol -> 24 CMP + Isotetradecanoyllipoteichoic acid (n=24), linked, unsubstituted in the cytosol. isotetradecanoyl-lipoteichoic acid synthesis (n=24), linked, unsubstituted (EC 2.7.8.12), no gene assigned.
- 24 UDP-glucose + Isotetradecanoyllipoteichoic acid (n=24), linked, unsubstituted -> 24 UDP + Isotetradecanoyllipoteichoic acid (n=24), linked, glucose substituted in the cytosol. isotetradecanoyl-lipoteichoic acid synthesis (n=24), linked, glucose substituted (EC 2.4.1.52), no gene assigned.
- 24 CDPglycerol + Diglucosyl-1,2 diisopentadecanoylglycerol -> 24 CMP + Isopentadecanoyllipoteichoic acid (n=24), linked, unsubstituted in the cytosol. isopentadecanoyl-lipoteichoic acid synthesis (n=24), linked, unsubstituted (EC 2.7.8.12), no gene assigned.
- 24 UDP-glucose + Isopentadecanoyllipoteichoic acid (n=24), linked, unsubstituted -> 24 UDP + Isopentadecanoyllipoteichoic acid (n=24), linked, glucose substituted in the cytosol. isopentadecanoyl-lipoteichoic acid synthesis (n=24), linked, glucose substituted (EC 2.4.1.52), no gene assigned.
- 24 CDPglycerol + Diglucosyl-1,2 dianteisopentadecanoylglycerol -> 24 CMP + Anteisopentadecanoyllipoteichoic acid (n=24), linked, unsubstituted in the cytosol. anteisopentadecanoyl-lipoteichoic acid synthesis (n=24), linked, unsubstituted (EC 2.7.8.12), no gene assigned.
- 24 UDP-glucose + Anteisopentadecanoyllipoteichoic acid (n=24), linked, unsubstituted -> 24 UDP + Anteisopentadecanoyllipoteichoic acid (n=24), linked, glucose substituted in the cytosol. anteisopentadecanoyl-lipoteichoic acid synthesis (n=24), linked, glucose substituted (EC 2.4.1.52), no gene assigned.
- 24 CDPglycerol + Diglucosyl-1,2 diisohexadecanoylglycerol -> 24 CMP + Isohexadecanoyllipoteichoic acid (n=24), linked, unsubstituted in the cytosol. isohexadecanoyl-lipoteichoic acid synthesis (n=24), linked, unsubstituted (EC 2.7.8.12), no gene assigned.
- 24 UDP-glucose + Isohexadecanoyllipoteichoic acid (n=24), linked, unsubstituted -> 24 UDP + Isohexadecanoyllipoteichoic acid (n=24), linked, glucose substituted in the cytosol. isohexadecanoyl-lipoteichoic acid synthesis (n=24), linked, glucose substituted (EC 2.4.1.52), no gene assigned.
- ATP + CoA + H+ + fa1 -> PPi + AMP + Iso-C14:0 CoA in the cytosol. fatty-acid--CoA ligase (Iso-C14:0) (EC 6.2.1.3), no gene assigned.
- ATP + CoA + H+ + fa4 -> PPi + AMP + Anteiso-C15:0 CoA in the cytosol. fatty-acid--CoA ligase (anteiso-C15:0) (EC 6.2.1.3), no gene assigned.
- ATP + CoA + H+ + fa3 -> PPi + AMP + Iso-C15:0 CoA in the cytosol. fatty-acid--CoA ligase (Iso-C15:0) (EC 6.2.1.3), no gene assigned.
- ATP + CoA + H+ + fa6 -> PPi + AMP + Iso-C16:0 CoA in the cytosol. fatty-acid--CoA ligase (Iso-C16:0) (EC 6.2.1.3), no gene assigned.
- ATP + CoA + H+ + fa12 -> PPi + AMP + Anteiso-C17:0 CoA in the cytosol. fatty-acid--CoA ligase (anteiso-C17:0) (EC 6.2.1.3), no gene assigned.
- ATP + CoA + H+ + fa11 -> PPi + AMP + Iso-C17:0 CoA in the cytosol. fatty-acid--CoA ligase (Iso-C17:0) (EC 6.2.1.3), no gene assigned.
- S-Adenosyl-L-methionine + tRNA guanine -> S-Adenosyl-homocysteine + H+ + tRNA containing N1-methylguanine in the cytosol. S-Adenosyl-L-methionine:tRNA (guanine-N1-)-methyltransferase (EC 2.1.1.31), no gene assigned.
- S-Adenosyl-L-methionine + tRNA guanine -> S-Adenosyl-homocysteine + tRNA containing N7-methylguanine in the cytosol. S-Adenosyl-L-methionine:tRNA (guanine-N7-)-methyltransferase (EC 2.1.1.33), no gene assigned.
- S-Adenosyl-L-methionine + tRNA guanine -> S-Adenosyl-homocysteine + H+ + tRNA containing 2'-O-methylguanosine in the cytosol. S-Adenosyl-L-methionine:tRNA (guanosine-2'-O-)-methyltransferase (EC 2.1.1.34), no gene assigned.
- H2O + Penicillin G -> H+ + Benzylpenicilloic acid in the cytosol. rxn11599 (EC 3.5.2.6), no gene assigned.
- NAD + 4-(Phosphonooxy)-threonine <-> NADH + CO2 + 3-Amino-2-oxopropyl phosphate in the cytosol. 4-(phosphonooxy)threonine:NAD oxidoreductase (EC 1.1.1.262), no gene assigned.
- Fe2+ + Protoporphyrin <-> Heme + 2 H+ in the cytosol. ferrochelatase, no gene assigned.
- PPi + AICAR <-> PRPP + C04051 in the cytosol. adenine phosphoribosyltransferase (EC 2.4.2.7), no gene assigned.
- H2O + Crotonyl-CoA <-> 3-Hydroxybutyryl-CoA in the cytosol. 3-Hydroxybutyryl-CoA-hydratase, no gene assigned.
- NAD + 3-Hydroxybutyryl-CoA <-> NADH + H+ + Acetoacetyl-CoA in the cytosol. 3-Hydroxybutyryl-CoA-reductase, no gene assigned.
- NADP + H+ + ferrodoxin (reduced form 4:2) <-> NADPH + ferrodoxin (oxidized form 4:2) in the cytosol. ferredoxin-NADP reductase (EC 1.18.1.2), no gene assigned.
- NADH + H+ + methylmenaquinone 7 -> NAD + methymenaquinol 7 in the cytosol. NADH dehydrogenase (methylmenaquinone7 & no proton) (EC 1.6.99.3), no gene assigned.
- L-Proline + Ubiquinone-8 -> H+ + 1-Pyrroline-5-carboxylate + Ubiquinol-8 in the cytosol. proline oxidase (EC 1.5.1.2), no gene assigned.
- 2 Undecaprenyl-diphospho-N-acetylmuramoyl--N-acetylglucosamine-L-ala-D-glu-meso-2-6-diaminopimeloyl-D-ala-D-ala -> 2 H+ + 2 Bactoprenyl diphosphate + two linked disacharide pentapeptide murein units (uncrosslinked, middle of chain) in the cytosol. Peptidoglycan subunit synthesis, no gene assigned.
- ATP + N-Acetyl-D-hexosamine <-> ADP + N-Acetyl-alpha-D-hexosamine 1-phosphate in the cytosol. ATP:N-acetyl-D-hexosamine 1-phosphotransferase (EC 2.7.1.162), no gene assigned.
- ATP + tRNA uridine + C15812 <-> PPi + AMP + C15811 + tRNA containing s2U in the cytosol. [enzyme]-S-sulfanylcysteine:tRNA-uridine sulfurtransferase(ATP-hydrolysing) (EC 2.8.1.4), no gene assigned.
- H2O + N-Acyl-L-homoserine lactone <-> N-Acyl-L-homoserine in the cytosol. N-acyl-L-homoserine-lactone lactonohydrolase (EC 3.1.1.81), no gene assigned.